Protein export - Alistipes sp. dk3624
KEGG pathway ald03060
Organism: Alistipes sp. dk3624 (Prokaryotes > Bacteria > Bacteroidota > Alistipes)
Derived from the reference map by orthology, which does not show that the pathway is active here.
Class: Genetic Information Processing > Folding, sorting and degradation

The protein export is the active transport of proteins from the cytoplasm to the exterior of the cell, or to the periplasmic compartment in Gram-negative bacteria. The sec dependent pathway is the general protein export system that transports newly synthesized proteins into or across the cell membrane. The translocation channel is formed from a conserved trimeric membrane protein complex, called the Sec61/SecY complex. The twin-arginine translocation (Tat) pathway is another protein transport system that transports folded proteins in bacteria, archaea, and chloroplasts. Many Tat systems comprise three functionally different membrane proteins, TatA, TatB, and TatC, but TatA and TatE seem to have overlapping functions, with TatA having by far the more important role.

Genes:
secY (GFH31_09510): preprotein translocase subunit SecY [K03076]
secE (GFH31_09260): preprotein translocase subunit SecE [K03073]
secG (GFH31_00580): preprotein translocase subunit SecG [K03075]
GFH31_06225: protein translocase subunit SecDF [K12257]
yajC (GFH31_01345): preprotein translocase subunit YajC [K03210]
yidC (GFH31_00705): membrane protein insertase YidC [K03217]
secA (GFH31_01395): preprotein translocase subunit SecA [K03070; EC 7.4.2.8]
GFH31_04610: signal recognition particle protein [K03106; EC 3.6.5.4]
ffs (GFH31_09910): signal recognition particle sRNA small type [K01983]
ftsY (GFH31_04055): signal recognition particle-docking protein FtsY [K03110]
tatA (GFH31_05450): twin-arginine translocase TatA/TatE family subunit [K03116]
tatC (GFH31_05445): twin-arginine translocase subunit TatC [K03118]
lepB (GFH31_01250): signal peptidase I [K03100; EC 3.4.21.89]
lepB (GFH31_01930): signal peptidase I [K03100; EC 3.4.21.89]
GFH31_04275: lipoprotein signal peptidase [K03101; EC 3.4.23.36]
